Cell cycle organisation > DNA replication > initiation > MCM8-9 auxiliary complex
Fragaria vesca, MapMan bin assignment (PLAZA 5.0)

Identifier: 13.2.2.2
Parent bin: Cell cycle organisation > DNA replication > initiation
Child terms with annotated genes: Cell cycle organisation > DNA replication > initiation > MCM8-9 auxiliary complex > component MCM8 (1); Cell cycle organisation > DNA replication > initiation > MCM8-9 auxiliary complex > component MCM9 (1)

Cell cycle organisation > DNA replication > initiation > MCM8-9 auxiliary complex > component MCM8 (1):
FvH4_6g15280

Cell cycle organisation > DNA replication > initiation > MCM8-9 auxiliary complex > component MCM9 (1):
- FvH4_2g10130
